UMP biosynthesis via salvage pathway in Actinomadura rubteroloni

Class: Pyrimidine metabolism. Proteins placed by automatic annotation (unreviewed entries).

Sub-pathway: UMP from uracil
Step 1 of 1: uracil phosphoribosyltransferase (EC 2.4.2.9). Genes: upp (BTM25_07580, A0A2P4UMT6)
  UMP + diphosphate = 5-phospho-alpha-D-ribose 1-diphosphate + uracil [RHEA:13017]
